A KEGG organism pathway
Organism: Pantoea vagans C9-1 (Prokaryotes > Bacteria > Enterobacteria > Pantoea)
Derived from the reference map by orthology, which does not show that the pathway is active here.

Reactions
  3-Oxo-OPC8-CoA => OPC6-CoA. OPC6-CoA + Acetyl-CoA <=> CoA + 3-Oxo-OPC8-CoA (R07891, EC 2.3.1.16). Catalysed by acetyl-CoA acyltransferase: fadI (Pvag_2149), fadA (Pvag_3441).
  3-Oxo-OPC6-CoA => OPC4-CoA. OPC4-CoA + Acetyl-CoA <=> CoA + 3-Oxo-OPC6-CoA (R07895, EC 2.3.1.16). Catalysed by acetyl-CoA acyltransferase: fadI, fadA.
  3-Oxo-OPC4-CoA => (+)-7-Isojasmonic acid CoA. (+)-7-Isojasmonic acid CoA + Acetyl-CoA <=> CoA + 3-Oxo-OPC4-CoA (R07899, EC 2.3.1.16). Catalysed by acetyl-CoA acyltransferase: fadI, fadA.
  Phosphatidylcholine => (9Z,12Z,15Z)-Octadecatrienoic acid. Phosphatidylcholine + H2O <=> 1-Acyl-sn-glycero-3-phosphocholine + (9Z,12Z,15Z)-Octadecatrienoic acid (R07859, EC 3.1.1.4). Catalysed by phospholipase A1/A2: pldA (Pvag_3413).
  Phosphatidylcholine => (9Z,12Z,15Z)-Octadecatrienoic acid. Phosphatidylcholine + H2O <=> 2-Acyl-sn-glycero-3-phosphocholine + (9Z,12Z,15Z)-Octadecatrienoic acid (R07860, EC 3.1.1.32). Catalysed by phospholipase A1/A2: pldA.

The pathway described above: alpha-Linolenic acid metabolism - Pantoea vagans C9-1
KEGG pathway pva00592
Class: Metabolism > Lipid metabolism
